Xylose degradation

Organism: Helianthus annuus
Source: Plant Reactome R-HAN-1119451

Inferred computationally, by protein orthology, from the curated rice pathway; names of forms and residue numbers follow that pathway's proteins.

Part of: Carbohydrate metabolism

Steps in order:

Step 1: Xylose isomerase
D-xylose => D-xylulose
Compartment: cytosol
Catalysed by: LOC110940183, xylose isomerase activity (EC 5.3.1.5)
Where:
  D-xylose = aldehydo-D-xylose
Leads to: step 2

Step 2: Xylulokinase
ATP + D-xylulose => ADP + D-xylulose 5-phosphate + H+
Compartment: cytosol
Catalysed by: LOC110920680, D-xylulokinase activity (EC 2.7.1.17)

Members (2): LOC110920680, LOC110940183